Selenocysteinyl-tRNA(Sec) biosynthesis in Aliidiomarina halalkaliphila

Class: Aminoacyl-tRNA biosynthesis. Proteins placed by automatic annotation (unreviewed entries).

Sub-pathway: L-seryl-tRNA(Sec) from L-serine and tRNA(Sec)
Step 1 of 1: serine--tRNA ligase (EC 6.1.1.11). Genes: serS (FM042_02230, A0A552X463)
  tRNA(Ser) + L-serine + ATP = L-seryl-tRNA(Ser) + AMP + diphosphate + H(+) [RHEA:12292]
  tRNA(Sec) + L-serine + ATP = L-seryl-tRNA(Sec) + AMP + diphosphate + H(+) [RHEA:42580]
